Path2Models BMID000000140999: Tryptophan metabolism
Organism: Glaciecola sp. (strain 4H-3-7+YE-5)
24 reactions and 43 genes.
The model assigns no subsystems; reactions are grouped by the KEGG pathway of their KEGG reaction, so a group may be only a fragment of its pathway. Arrows are two-way because the pipeline did not curate directions.

reaction | equation | compartment | EC | gene rule | PMID
(S)-3-Hydroxybutanoyl-CoA hydro-lyase | H2O + crotonoyl-CoA(4-) <=> (S)-3-hydroxybutanoyl-CoA(4-) | intracellular | 4.2.1.-, 4.2.1.116, 4.2.1.17, 4.2.1.55 | Glaag_0658 or Glaag_2668 or Glaag_3024 or Glaag_4107 or MetaCyc_GH3Q_383_MONOMER or MetaCyc_GH3Q_416_MONOMER or MetaCyc_GH3Q_680_MONOMER or MetaCyc_GH3Q_1440_MONOMER or MetaCyc_GH3Q_1515_MONOMER or MetaCyc_GH3Q_1596_MONOMER or MetaCyc_GH3Q_3088_MONOMER or MetaCyc_GH3Q_3536_MONOMER or MetaCyc_GH3Q_3871_MONOMER or MetaCyc_GH3Q_3966_MONOMER or MetaCyc_GH3Q_4020_MONOMER | -
(S)-3-Hydroxybutanoyl-CoA:NAD+ oxidoreductase | H(+) + NADH(2-) + acetoacetyl-CoA(4-) <=> (S)-3-hydroxybutanoyl-CoA(4-) + NAD(+) | intracellular | 1.1.1.157, 1.1.1.211, 1.1.1.35 | Glaag_2027 or Glaag_2668 or Glaag_3897 or Glaag_4107 or Glaag_0392 or Glaag_2469 | -
2-oxoadipate dehydrogenase complex | CoA + 2-oxoadipate(2-) + NAD(+) <=> NADH(2-) + CO(2) + glutaryl-CoA(5-) | intracellular | 1.2.1.52, 1.2.4.2, 1.8.1.4, 2.3.1.61 | Glaag_1782 | -
Glutaryl-CoA:(acceptor) 2,3-oxidoreductase (decarboxylating) | CO(2) + crotonoyl-CoA(4-) + a reduced electron-transfer flavoprotein <=> Electron-transferring flavoprotein + glutaryl-CoA(5-) | intracellular | 1.3.8.6, 1.3.99.7 | Glaag_0297 | -
L-tryptophan:oxygen 2-oxidoreductase (decarboxylating) | dioxygen + L-tryptophan zwitterion <=> CO(2) + H2O + indole-3-acetamide | intracellular | 1.13.12.3 | - | -
Indole-3-acetamide hydro-lyase | indole-3-acetamide <=> indole-3-acetonitrile + H2O | intracellular | 4.2.1.84 | - | -
3-Indoleacetonitrile aminohydrolase | H(+) + indole-3-acetonitrile + 2 H2O <=> H(+) + NH4(+) + indole-3-acetate | intracellular | 3.5.5.1 | Glaag_4118 or MetaCyc_GH3Q_341_MONOMER or MetaCyc_GH3Q_1568_MONOMER or MetaCyc_GH3Q_3930_MONOMER or MetaCyc_GH3Q_4197_MONOMER | -
Indole-3-acetaldehyde:NAD+ oxidoreductase | H2O + indole-3-acetaldehyde + NAD(+) <=> 2 H(+) + NADH(2-) + indole-3-acetate | intracellular | 1.2.1.3 | Glaag_1861 | -
Indole-3-acetamide amidohydrolase | H2O + indole-3-acetamide <=> NH4(+) + indole-3-acetate | intracellular | 3.5.1.4 | MetaCyc_GH3Q_955_MONOMER or MetaCyc_GH3Q_1576_MONOMER or MetaCyc_GH3Q_2266_MONOMER | -
5-Hydroxykynurenamine:oxygen oxidoreductase(deaminating)(flavin-containing) | H2O + 5-hydroxykynurenamine + dioxygen <=> NH4(+) + H2O + hydrogen peroxide + quinoline-4,6-diol | intracellular | 1.4.3.4 | Glaag_1584 or Glaag_2298 or Glaag_2609 | -
3-Hydroxykynurenamine:oxygen oxidoreductase(deaminating)(flavin-containing) | dioxygen + 3-Hydroxykynurenamine <=> NH4(+) + hydrogen peroxide + quinoline-4,8-diol | intracellular | 1.4.3.4 | Glaag_1584 or Glaag_2298 or Glaag_2609 | -
5-Hydroxytryptamine:oxygen oxidoreductase(deaminating)(flavin-containing) | H(+) + H2O + serotonin + dioxygen <=> H(+) + (5-hydroxyindol-3-yl)acetaldehyde + NH4(+) + hydrogen peroxide | intracellular | 1.4.3.21, 1.4.3.22, 1.4.3.4 | Glaag_1584 or Glaag_2298 or Glaag_2609 | -
5-Hydroxyindoleacetaldehyde:NAD+ oxidoreductase | 2 H(+) + NADH(2-) + (5-hydroxyindol-3-yl)acetate <=> (5-hydroxyindol-3-yl)acetaldehyde + H2O + NAD(+) | intracellular | 1.2.1.3 | Glaag_1861 | -
5-hydroxyindoleacetaldehyde:oxygen oxidoreductase | H(+) + (5-hydroxyindol-3-yl)acetate + hydrogen peroxide <=> (5-hydroxyindol-3-yl)acetaldehyde + H2O + dioxygen | intracellular | 1.2.3.1 | Glaag_1861 | -
R02670 | 2 H(+) + 2 hydrogen peroxide + 2 superoxide + Cinnavalininate <=> 2 3-hydroxyanthranilate + 4 dioxygen | intracellular | 1.11.1.21, 1.11.1.6 | Glaag_0554 or Glaag_0770 or Glaag_3302 or Glaag_2294 | -
3-Hydroxy-L-kynurenine hydrolase | H2O + 3-hydroxy-L-kynurenine zwitterion <=> H(+) + L-alanine zwitterion + 3-hydroxyanthranilate | intracellular | 3.7.1.3 | Glaag_1405 or MetaCyc_GH3Q_1446_MONOMER | -
3-Hydroxyanthranilate:oxygen 3,4-oxidoreductase (decyclizing) | H(+) + cis,cis-2-amino-3-(3-oxoprop-1-enyl)but-2-enedioate <=> 3-hydroxyanthranilate + dioxygen | intracellular | 1.13.11.6 | - | -
L-tryptophan:oxygen 2,3-oxidoreductase (decyclizing) | dioxygen + L-tryptophan zwitterion <=> N-formyl-L-kynurenine zwitterion | intracellular | 1.13.11.11, 1.13.11.52 | Glaag_0485 | -
Formylkynurenine hydrolase | H(+) + N-formylanthranilate + L-alanine zwitterion <=> N-formyl-L-kynurenine zwitterion + H2O | intracellular | 3.7.1.3 | Glaag_1405 | -
Tryptamine:oxygen oxidoreductase(deaminating) | H(+) + H2O + dioxygen + tryptaminium <=> H(+) + NH4(+) + hydrogen peroxide + indole-3-acetaldehyde | intracellular | 1.4.3.21, 1.4.3.22, 1.4.3.4 | Glaag_1584 or Glaag_2298 or Glaag_2609 | -
L-Kynurenine,NADPH:oxygen oxidoreductase (3-hydroxylating) | H2O + NADP(+) + 3-hydroxy-L-kynurenine zwitterion <=> H(+) + L-kynurenine zwitterion + dioxygen + NADPH | intracellular | 1.14.13.9 | - | -
L-Kynurenine hydrolase | H2O + L-kynurenine zwitterion <=> H(+) + anthranilate + L-alanine zwitterion | intracellular | 3.7.1.3 | Glaag_1405 or MetaCyc_GH3Q_1446_MONOMER | -
Acetyl-CoA:acetyl-CoA C-acetyltransferase | CoA + acetoacetyl-CoA(4-) <=> 2 acetyl-CoA(4-) | intracellular | 2.3.1.16, 2.3.1.9 | Glaag_1403 or Glaag_2028 or Glaag_3896 | -
R04293 | H2O + quinolinate(2-) <=> cis,cis-2-amino-3-(3-oxoprop-1-enyl)but-2-enedioate | intracellular | - | - | -

Genes: Glaag_2027, Glaag_2668, Glaag_3897, Glaag_4107, Glaag_0392, Glaag_2469, Glaag_0658, Glaag_3024, MetaCyc_GH3Q_383_MONOMER, MetaCyc_GH3Q_416_MONOMER, MetaCyc_GH3Q_680_MONOMER, MetaCyc_GH3Q_1440_MONOMER, MetaCyc_GH3Q_1515_MONOMER, MetaCyc_GH3Q_1596_MONOMER, MetaCyc_GH3Q_3088_MONOMER, MetaCyc_GH3Q_3536_MONOMER, MetaCyc_GH3Q_3871_MONOMER, MetaCyc_GH3Q_3966_MONOMER, MetaCyc_GH3Q_4020_MONOMER, Glaag_1403, Glaag_2028, Glaag_3896, Glaag_0297, Glaag_0554, Glaag_0770, Glaag_3302, Glaag_2294, Glaag_1584, Glaag_2298, Glaag_2609, Glaag_1782, Glaag_1405, MetaCyc_GH3Q_1446_MONOMER, Glaag_0485, Glaag_1861, Glaag_4118, MetaCyc_GH3Q_341_MONOMER, MetaCyc_GH3Q_1568_MONOMER, MetaCyc_GH3Q_3930_MONOMER, MetaCyc_GH3Q_4197_MONOMER, MetaCyc_GH3Q_955_MONOMER, MetaCyc_GH3Q_1576_MONOMER, MetaCyc_GH3Q_2266_MONOMER